One subsystem of AGORA2 Streptococcus sobrinus TCI 50, a genome-scale metabolic model of Streptococcus sobrinus TCI 50, version 2.01: 23 reactions and 16 genes.

reaction | equation | compartment | EC | gene rule | PMID
Carbamoyl-Phosphate Synthase (Glutamine-Hydrolysing) | 2 ATP + L-glutamine + H2O + Bicarbonate -> 2 ADP + Carbamoyl phosphate + L-glutamate + 2 H+ + phosphate | cytosol | 6.3.5.5 | K13_RS0110780 and K13_RS0109720 | -
aspartate carbamoyltransferase | L-aspartate + Carbamoyl phosphate -> N-Carbamoyl-L-aspartate + H+ + phosphate | cytosol | 2.1.3.2 | K13_RS0110100 | -
Dihydroorotase | (S)-dihydroorotate + H2O <-> N-Carbamoyl-L-aspartate + H+ | cytosol | 3.5.2.3 | K13_RS0103545 | -
CTP Synthase (Glutamine) | ATP + L-glutamine + H2O + UTP -> ADP + CTP + L-glutamate + 2 H+ + phosphate | cytosol | 6.3.4.2 | K13_RS0105515 | -
dihydoorotic acid dehydrogenase (quinone8) | (S)-dihydroorotate + Ubiquinone-8 -> Orotate + Ubiquinol-8 | cytosol | 1.3.5.2 | K13_RS0107245 and (K13_RS0104125 or K13_RS0107250) | -
Orotidine-5-phosphate pyrophosphate phosphoribosyltransferase | Orotate + 5-Phospho-alpha-D-ribose 1-diphosphate -> Orotidine 5-phosphate + Diphosphate | cytosol | 2.4.2.10 | K13_RS0107260 | -
Orotidine-5-Phosphate Decarboxylase | H+ + Orotidine 5-phosphate -> CO2 + UMP | cytosol | 4.1.1.23 | K13_RS0107255 | -
dihydroorotic acid (menaquinone-8) | (S)-dihydroorotate + Menaquinone 8 -> Menaquinol 8 + Orotate | cytosol | 1.3.5.2 | K13_RS0107245 and (K13_RS0104125 or K13_RS0107250) | -
Uridine Kinase (ATP:Uridine) | ATP + Uridine -> ADP + H+ + UMP | cytosol | 2.7.1.213, 2.7.1.48 | K13_RS0100220 | -
cytidine kinase (dCTP:Cytidine) | Cytidine + dCTP -> CMP + dCDP + H+ | cytosol | 2.7.1.48 | K13_RS0100220 | -
cytidine kinase (dUTP:Cytidine) | Cytidine + dUTP -> CMP + dUDP + H+ | cytosol | 2.7.1.48 | K13_RS0100220 | -
cytidine kinase (dATP:Cytidine) | Cytidine + dATP -> CMP + dADP + H+ | cytosol | 2.7.1.48 | K13_RS0100220 | -
cytidine kinase (dGTP:Cytidine) | Cytidine + dGTP -> CMP + dGDP + H+ | cytosol | 2.7.1.48 | K13_RS0100220 | -
cytidine kinase (dTTP:Cytidine) | Cytidine + dTTP -> CMP + dTDP + H+ | cytosol | 2.7.1.48 | K13_RS0100220 | -
uridine kinase (GTP:Uridine) | GTP + Uridine -> GDP + H+ + UMP | cytosol | 2.7.1.48 | K13_RS0100220 | -
uridine kinase (ITP:Uridine) | ITP(3-) + Uridine -> H+ + IDP(3-) + UMP | cytosol | 2.7.1.48 | K13_RS0100220 | -
uridine kinase (UTP:Uridine) | Uridine + UTP -> H+ + UDP + UMP | cytosol | 2.7.1.48 | K13_RS0100220 | -
uridine kinase (dCTP:Uridine) | dCTP + Uridine -> dCDP + H+ + UMP | cytosol | 2.7.1.48 | K13_RS0100220 | -
uridine kinase (dUTP:Uridine) | dUTP + Uridine -> dUDP + H+ + UMP | cytosol | 2.7.1.48 | K13_RS0100220 | -
uridine kinase (dATP:Uridine) | dATP + Uridine -> dADP + H+ + UMP | cytosol | 2.7.1.48 | K13_RS0100220 | -
uridine kinase (dGTP:Uridine) | dGTP + Uridine -> dGDP + H+ + UMP | cytosol | 2.7.1.48 | K13_RS0100220 | -
uridine kinase (dTTP:Uridine) | dTTP + Uridine -> dTDP + H+ + UMP | cytosol | 2.7.1.48 | K13_RS0100220 | -
yUMP synthetase | alpha-D-Ribose 5-phosphate + uracil <-> H2O + Pseudouridine 5-phosphate | cytosol | 4.2.1.70 | (K13_RS0107185 and K13_RS0105475) or (unknown gene and K13_RS0109565 and unknown gene and K13_RS0110210 and unknown gene and K13_RS0108135) | -

Subsystem: Pyrimidine synthesis